Monobactam biosynthesis - Persicobacter psychrovividus
KEGG pathway ppsv00261
Organism: Persicobacter psychrovividus (Prokaryotes > Bacteria > Bacteroidota > Persicobacter)
The steps and any description are KEGG's general ones. This genome's genes are matched to them by orthology.
Class: Metabolism > Biosynthesis of other secondary metabolites

## Reactions
- L-Aspartate => 4-Phospho-L-aspartate. ATP + L-Aspartate <=> ADP + 4-Phospho-L-aspartate (R00480, EC 2.7.2.4). Catalysed by aspartate kinase: PEPS_02150, lysC (PEPS_20470); bifunctional aspartokinase / homoserine dehydrogenase 1: thrA (PEPS_00420).
- Sulfate => Adenylyl sulfate. ATP + Sulfate <=> Diphosphate + Adenylyl sulfate (R00529, EC 2.7.7.4). Catalysed by sulfate adenylyltransferase subunit 1: cysN (PEPS_22800); sulfate adenylyltransferase subunit 2: cysD_2 (PEPS_22810).
- Pyruvate + L-Aspartate 4-semialdehyde => (2S,4S)-4-Hydroxy-2,3,4,5-tetrahydrodipicolinate. L-Aspartate 4-semialdehyde + Pyruvate <=> (2S,4S)-4-Hydroxy-2,3,4,5-tetrahydrodipicolinate + H2O (R10147, EC 4.3.3.7). Catalysed by 4-hydroxy-tetrahydrodipicolinate synthase: dapA (PEPS_18930).
- (2S,4S)-4-Hydroxy-2,3,4,5-tetrahydrodipicolinate => 2,3,4,5-Tetrahydrodipicolinate. 2,3,4,5-Tetrahydrodipicolinate + NAD+ + H2O <=> (2S,4S)-4-Hydroxy-2,3,4,5-tetrahydrodipicolinate + NADH + H+ (R04198, EC 1.17.1.8). Catalysed by 4-hydroxy-tetrahydrodipicolinate reductase: dapB (PEPS_09530).
- (2S,4S)-4-Hydroxy-2,3,4,5-tetrahydrodipicolinate => 2,3,4,5-Tetrahydrodipicolinate. 2,3,4,5-Tetrahydrodipicolinate + NADP+ + H2O <=> (2S,4S)-4-Hydroxy-2,3,4,5-tetrahydrodipicolinate + NADPH + H+ (R04199, EC 1.17.1.8). Catalysed by 4-hydroxy-tetrahydrodipicolinate reductase: dapB.

## Other genes on the map
- asd (PEPS_24310): aspartate-semialdehyde dehydrogenase [K00133; EC 1.2.1.11]
